superpathway of phospholipid biosynthesis II (plants)

Organism: Brassica rapa FPsc
Source: Brapa_FPscCyc table of 20180702 (computationally predicted pathway/genome database)

Identifier: PHOSLIPSYN2-PWY
Synonyms: phosphoglyceride biosynthesis
Pathway class: Phospholipid Biosynthesis
Evidence in the reference record: author statement

Summary (from the reference record of this pathway):
Phospholipids are the major structural components of biological membranes. Some phospholipids (i.e. phosphatidylinositol) also serve as important lipid-signaling molecules. In plants, phospholipids predominate extra-chloroplast membranes including the plasma membrane, mitochondria membrane, endoplasmic reticulum, and microsomal membrane, with phosphatidylcholine and phosphatidylethanolamine being the major constituents. On the other hand, glycolipids predominate chloroplast envolope and thylakoid membranes. Phosphatidylglycerol is the only phospholipid found in chloroplast thylakoids, and is critical for the structural and functional integrity of the thylakoid membranes. Phospholipids are mostly synthesized in the endoplasmic reticulum membrane. Once synthesized, they are transported to other phospholipid containing membranes. However, genetic and biochemical evidence has demonstrated that phosphatidylglycerol can be synthesized in the plastids[PMID 16774646]. In addition, mitochondria also contain enzymes for phospholipid synthesis, thus we cannot rule out the possibility that phospholipids can be synthesized there.

Steps:
[CDP-diacylglycerol biosynthesis I]
1. glycerone phosphate + NAD(P)H + H+ => sn-glycerol 3-phosphate + NAD(P)+ (EC 1.1.1.94; GLYC3PDEHYDROGBIOSYN-RXN)
   enzyme: glycerol-3-phosphate dehydrogenase, encoded by Brara.D01081, Brara.G01487
2. an acyl-CoA + sn-glycerol 3-phosphate => a 2-lysophosphatidate + coenzyme A (EC 2.3.1.15; RXN-1381)
   enzyme: acyl-CoA:sn-glycerol-3-phosphate 1-O-acyltransferase, encoded by Brara.A00307, Brara.A03408, Brara.C02835, Brara.D02328, Brara.E00709, Brara.E01731, Brara.E02888, Brara.E02936, Brara.H00582, Brara.I00118, Brara.I00253, Brara.I02607, Brara.I05638, Brara.J00035, Brara.J00102, Brara.J00449, Brara.J01416, Brara.J02147, Brara.J02607, Brara.K01852
3. an acyl-CoA + a 2-lysophosphatidate => a phosphatidate + coenzyme A (EC 2.3.1.51; RXN-1623)
   enzyme: acyl-CoA:1-acyl-sn-glycerol-3-phosphate 2-O-acyltransferase, encoded by Brara.A01420, Brara.A02903, Brara.B02148, Brara.D00276, Brara.E01638, Brara.E02309, Brara.G01748, Brara.G02247, Brara.H00226, Brara.I03982, Brara.K00540, Brara.K00743
4. CTP + a phosphatidate + H+ => a CDP-diacylglycerol + diphosphate (EC 2.7.7.41; CDPDIGLYSYN-RXN)
   enzyme: CTP:phosphatidate cytidyltransferase, encoded by Brara.A01253, Brara.A01664, Brara.C02284, Brara.D00149, Brara.F01737, Brara.I01454, Brara.I03707, Brara.I04093, Brara.I04183, Brara.K00589
[phosphatidylglycerol biosynthesis II (non-plastidic)]
5. a CDP-diacylglycerol + sn-glycerol 3-phosphate => CMP + a phosphatidylglycerophosphate + H+ (EC 2.7.8.5; PHOSPHAGLYPSYN-RXN)
   enzyme: phosphatidylglycerophosphate synthase, encoded by Brara.C02009, Brara.D00432, Brara.G00730, Brara.G01656, Brara.I03768
6. a phosphatidylglycerophosphate + H2O => a phosphatidylglycerol + phosphate (EC 3.1.3.27; PGPPHOSPHA-RXN)
   enzyme: phosphatidylglycerophosphatase, encoded by Brara.C01788, Brara.D02155, Brara.E00877, Brara.G01819, Brara.J01090
[CDP-diacylglycerol biosynthesis II]
7. an acyl-[acyl-carrier protein] + sn-glycerol 3-phosphate => a 2-lysophosphatidate + a soluble [acyl-carrier protein] (EC 2.3.1.15; RXN-10462)
   enzyme: acyl-acp:sn-glycerol-3-phosphate 1-O-acyltransferase, encoded by Brara.E01731, Brara.H00582, Brara.I02607
   follows step 1
8. a 2-lysophosphatidate + an acyl-[acyl-carrier protein] => a phosphatidate + a soluble [acyl-carrier protein] (EC 2.3.1.51; 1-ACYLGLYCEROL-3-P-ACYLTRANSFER-RXN)
   no enzyme is linked to this step in the database
[phosphatidylethanolamine biosynthesis II]
9. H+ + L-serine => ethanolamine + CO2 (EC 4.1.1; RXN-5641)
   enzyme: serine decarboxylase, encoded by Brara.E01756, Brara.H00546, Brara.I01704
10. ethanolamine + ATP => H+ + O-phosphoethanolamine + ADP (EC 2.7.1.82; ETHANOLAMINE-KINASE-RXN)
   enzyme: ethanolamine kinase, encoded by Brara.G01281, Brara.G03060, Brara.G03188, Brara.I02445, Brara.I02496
11. H+ + O-phosphoethanolamine + CTP => CDP-ethanolamine + diphosphate (EC 2.7.7.14; 2.7.7.14-RXN)
   enzyme: ethanolamine-phosphate cytidylyltransferase, encoded by Brara.C01961, Brara.D02354, Brara.E00669
12. a 1,2-diacyl-sn-glycerol + CDP-ethanolamine => a phosphatidylethanolamine + CMP + H+ (EC 2.7.8.1; ETHANOLAMINEPHOSPHOTRANSFERASE-RXN)
   enzyme: 1,2-diacyl-sn-glycerol ethanolaminephosphotransferase, encoded by Brara.B03184, Brara.F00901, Brara.F03341, Brara.I05061
[phosphatidylethanolamine biosynthesis I]
13. a CDP-diacylglycerol + L-serine => CMP + a phosphatidylserine + H+ (EC 2.7.8.8; PHOSPHASERSYN-RXN)
   enzyme: phosphatidylserine synthase, encoded by Brara.I04946, Brara.K01731
14. a phosphatidylserine + H+ => a phosphatidylethanolamine + CO2 (EC 4.1.1.65; PHOSPHASERDECARB-RXN)
   enzyme: phosphatidylserine decarboxylase, encoded by Brara.A01592, Brara.A01866, Brara.J01144
[phosphatidylcholine biosynthesis I]
15. choline + ATP => H+ + phosphocholine + ADP (EC 2.7.1.32; CHOLINE-KINASE-RXN)
   enzyme: choline kinase, encoded by Brara.G03060, Brara.I02445, Brara.I02496
16. H+ + phosphocholine + CTP => CDP-choline + diphosphate (EC 2.7.7.15; 2.7.7.15-RXN)
   enzyme: CTP:phosphocholine cytidylyltransferase, encoded by Brara.A02011, Brara.C01642, Brara.E01133, Brara.E01427, Brara.E01932, Brara.I05453
17. a 1,2-diacyl-sn-glycerol + CDP-choline => a phosphatidylcholine + CMP + H+ (EC 2.7.8.2; RXN-5781)
   enzyme: diacylglycerol cholinephosphotransferase, encoded by Brara.B03184, Brara.F00901, Brara.F03341, Brara.I05061
[phosphatidylcholine biosynthesis II]
18. S-adenosyl-L-methionine + O-phosphoethanolamine => H+ + S-adenosyl-L-homocysteine + N-methylethanolamine phosphate (EC 2.1.1.103; 2.1.1.103-RXN)
   enzyme: phosphoethanolamine N-methyltransferase, encoded by Brara.C00625, Brara.D00844, Brara.E00604, Brara.E02393, Brara.F00417, Brara.G02312, Brara.H03049, Brara.J00256, Brara.J02611
19. S-adenosyl-L-methionine + N-methylethanolamine phosphate => H+ + N-dimethylethanolamine phosphate + S-adenosyl-L-homocysteine (EC 2.1.1.103; RXN-5642)
   enzyme: N-methylphosphoethanolamine N-methyltransferase, encoded by Brara.E02393, Brara.G02312, Brara.J02611
20. S-adenosyl-L-methionine + N-dimethylethanolamine phosphate => H+ + phosphocholine + S-adenosyl-L-homocysteine (EC 2.1.1.103; RXN-5643)
   enzyme: S-adenosyl-L-methionine:N-dimethylethanolamine-phosphate N-methyltransferase, encoded by Brara.C00625, Brara.D00844, Brara.E00604, Brara.E02393, Brara.G02312, Brara.H03049, Brara.J00256, Brara.J02611
[phosphatidylcholine biosynthesis III]
21. H+ + N-methylethanolamine phosphate + CTP => CDP-N-methylethanolamine + diphosphate (EC 2.7.7.57; 2.7.7.57-RXN)
   no enzyme is linked to this step in the database
   follows step 18
22. CDP-N-methylethanolamine + a 1,2-diacyl-sn-glycerol => a phosphatidyl-N-methylethanolamine + CMP + H+ (EC 2.7.8; RXN4FS-1)
   no enzyme is linked to this step in the database
23. S-adenosyl-L-methionine + a phosphatidyl-N-methylethanolamine => a phosphatidyl-N-dimethylethanolamine + H+ + S-adenosyl-L-homocysteine (EC 2.1.1.71; 2.1.1.71-RXN)
   enzyme: phosphatidyl-N-methylethanolamine N-methyltransferase, encoded by Brara.B02389, Brara.E03640, Brara.G02884
24. S-adenosyl-L-methionine + a phosphatidyl-N-dimethylethanolamine => a phosphatidylcholine + S-adenosyl-L-homocysteine + H+ (EC 2.1.1.71; RXN4FS-2)
   enzyme: phosphatidyl-N-dimethylethanolamine N-methyltransferase, encoded by Brara.B02389, Brara.E03640, Brara.G02884
[phosphatidylcholine biosynthesis IV]
25. H+ + N-dimethylethanolamine phosphate + CTP => CDP-N-dimethylethanolamine + diphosphate (EC 2.7.7; RXN4FS-3)
   no enzyme is linked to this step in the database
   follows step 19
26. CDP-N-dimethylethanolamine + a 1,2-diacyl-sn-glycerol => a phosphatidyl-N-dimethylethanolamine + CMP + H+ (EC 2.7.8; RXN4FS-4)
   no enzyme is linked to this step in the database
27. a phosphatidylethanolamine + L-serine <=> a phosphatidylserine + ethanolamine (EC 2.7.8.29; RXN-1382)
   no enzyme is linked to this step in the database
28. a CDP-diacylglycerol + myo-inositol => a 1-phosphatidyl-1D-myo-inositol + CMP + H+ (EC 2.7.8.11; 2.7.8.11-RXN)
   enzyme: phosphatidylinositol synthase, encoded by Brara.A01389, Brara.B01756, Brara.B02745, Brara.G02541, Brara.G02755, Brara.H01856, Brara.I01297, Brara.I02551

Genes (100): Brara.D01081, Brara.G01487, Brara.A00307, Brara.A03408, Brara.C02835, Brara.D02328, Brara.E00709, Brara.E01731, Brara.E02888, Brara.E02936, Brara.H00582, Brara.I00118, Brara.I00253, Brara.I02607, Brara.I05638, Brara.J00035, Brara.J00102, Brara.J00449, Brara.J01416, Brara.J02147, Brara.J02607, Brara.K01852, Brara.A01420, Brara.A02903, Brara.B02148, Brara.D00276, Brara.E01638, Brara.E02309, Brara.G01748, Brara.G02247, Brara.H00226, Brara.I03982, Brara.K00540, Brara.K00743, Brara.A01253, Brara.A01664, Brara.C02284, Brara.D00149, Brara.F01737, Brara.I01454, Brara.I03707, Brara.I04093, Brara.I04183, Brara.K00589, Brara.C02009, Brara.D00432, Brara.G00730, Brara.G01656, Brara.I03768, Brara.C01788, Brara.D02155, Brara.E00877, Brara.G01819, Brara.J01090, Brara.E01756, Brara.H00546, Brara.I01704, Brara.G01281, Brara.G03060, Brara.G03188, Brara.I02445, Brara.I02496, Brara.C01961, Brara.D02354, Brara.E00669, Brara.B03184, Brara.F00901, Brara.F03341, Brara.I05061, Brara.I04946, Brara.K01731, Brara.A01592, Brara.A01866, Brara.J01144, Brara.A02011, Brara.C01642, Brara.E01133, Brara.E01427, Brara.E01932, Brara.I05453, Brara.C00625, Brara.D00844, Brara.E00604, Brara.E02393, Brara.F00417, Brara.G02312, Brara.H03049, Brara.J00256, Brara.J02611, Brara.B02389, Brara.E03640, Brara.G02884, Brara.A01389, Brara.B01756, Brara.B02745, Brara.G02541, Brara.G02755, Brara.H01856, Brara.I01297, Brara.I02551
